L-homocysteine biosynthesis in Cannabis sativa

Class: Amino-acid biosynthesis. Proteins placed by automatic annotation (unreviewed entries).

Sub-pathway: L-homocysteine from S-adenosyl-L-homocysteine
Step 1 of 1: adenosylhomocysteinase (EC 3.13.2.1). Genes: G4B88_004480 (A0A7J6FVA2), LOC115722395 (A0AB40ED57)
  S-adenosyl-L-homocysteine + H2O = L-homocysteine + adenosine [RHEA:21708]
